Sesquiterpenoid and triterpenoid biosynthesis - Primulina huaijiensis
KEGG pathway phua00909
Organism: Primulina huaijiensis (Eukaryotes > Plants > Eudicots > African violet family)
Genes are placed on KEGG's reference pathway by orthology. The organism may not use every step.
Only part of this genome's gene assignments is listed here.
Class: Metabolism > Metabolism of terpenoids and polyketides

[Reactions]
trans,trans-Farnesyl diphosphate => Presqualene diphosphate. 2 trans,trans-Farnesyl diphosphate <=> Diphosphate + Presqualene diphosphate (R00702, EC 2.5.1.21). Catalysed by farnesyl-diphosphate farnesyltransferase: 140983793, 140988823.
Presqualene diphosphate => Squalene. Presqualene diphosphate + NADPH + H+ <=> Diphosphate + Squalene + NADP+ (R02872, EC 2.5.1.21). Catalysed by farnesyl-diphosphate farnesyltransferase: 140983793, 140988823.
Squalene => (S)-2,3-Epoxysqualene. Squalene + Oxygen + [Reduced NADPH---hemoprotein reductase] <=> (S)-2,3-Epoxysqualene + [Oxidized NADPH---hemoprotein reductase] + H2O (R02874, EC 1.14.14.17). Catalysed by squalene monooxygenase: 140956496, 140973581, 140983733, 140984200, 140986058, 140990722.
(S)-2,3-Epoxysqualene <=> beta-Amyrin (R06469, EC 5.4.99.39). Catalysed by beta-amyrin synthase: 140965608, 140984536, 140987240, 140987262.
(2E,6E)-Farnesol => 2-trans,6-trans-Farnesal. (2E,6E)-Farnesol + NAD+ <=> 2-trans,6-trans-Farnesal + NADH + H+ (R10412, EC 1.1.1.354). Catalysed by NAD+-dependent farnesol dehydrogenase: 140968694.
